Pathway: Aminoacyl-tRNA biosynthesis - Ferroplasma acidiphilum
KEGG pathway fai00970
Organism: Ferroplasma acidiphilum (Prokaryotes > Archaea > Thermoplasmatota > Ferroplasma)
Genes are placed on KEGG's reference pathway by orthology. The organism may not use every step.
Class: Genetic Information Processing > Translation

[Reactions]
L-Tyrosine => L-Tyrosyl-tRNA(Tyr). ATP + L-Tyrosine + tRNA(Tyr) <=> AMP + Diphosphate + L-Tyrosyl-tRNA(Tyr) (R02918, EC 6.1.1.1). Catalysed by tyrosyl-tRNA synthetase: tyrS (FAD_0556).
L-Alanine => L-Alanyl-tRNA. ATP + L-Alanine + tRNA(Ala) <=> AMP + Diphosphate + L-Alanyl-tRNA (R03038, EC 6.1.1.7). Catalysed by alanyl-tRNA synthetase: alaX2 (FAD_0230), alaS (FAD_1634).
L-Arginine => L-Arginyl-tRNA(Arg). ATP + L-Arginine + tRNA(Arg) <=> AMP + Diphosphate + L-Arginyl-tRNA(Arg) (R03646, EC 6.1.1.19). Catalysed by arginyl-tRNA synthetase: argS (FAD_1604).
L-Aspartate => L-Aspartyl-tRNA(Asn). ATP + L-Aspartate + tRNA(Asn) <=> AMP + Diphosphate + L-Aspartyl-tRNA(Asn) (R03647, EC 6.1.1.23). Catalysed by nondiscriminating aspartyl-tRNA synthetase: aspS (FAD_0280).
L-Asparagine => L-Asparaginyl-tRNA(Asn). ATP + L-Asparagine + tRNA(Asn) <=> AMP + Diphosphate + L-Asparaginyl-tRNA(Asn) (R03648, EC 6.1.1.22). Catalysed by asparaginyl-tRNA synthetase: asnS (FAD_0462), asnA (FAD_0792).
L-Asparaginyl-tRNA(Asn) => L-Aspartyl-tRNA(Asn). L-Asparaginyl-tRNA(Asn) + L-Glutamate + Orthophosphate + ADP <=> L-Aspartyl-tRNA(Asn) + L-Glutamine + ATP + H2O (R04212, EC 6.3.5.6). Catalysed by aspartyl-tRNA(Asn)/glutamyl-tRNA(Gln) amidotransferase subunit A: gatA (FAD_0540).
L-Cysteine => L-Cysteinyl-tRNA(Cys). ATP + L-Cysteine + tRNA(Cys) <=> AMP + Diphosphate + L-Cysteinyl-tRNA(Cys) (R03650, EC 6.1.1.16). Catalysed by cysteinyl-tRNA synthetase: cysS (FAD_0827).
Glutaminyl-tRNA => L-Glutamyl-tRNA(Gln). Glutaminyl-tRNA + L-Glutamate + Orthophosphate + ADP <=> L-Glutamyl-tRNA(Gln) + L-Glutamine + ATP + H2O (R03905, EC 6.3.5.7). Catalysed by aspartyl-tRNA(Asn)/glutamyl-tRNA(Gln) amidotransferase subunit A: gatA; glutamyl-tRNA(Gln) amidotransferase subunit E: gatE (FAD_0617); glutamyl-tRNA(Gln) amidotransferase subunit D: gatD (FAD_0616).
Glycine => Glycyl-tRNA(Gly). ATP + Glycine + tRNA(Gly) <=> AMP + Diphosphate + Glycyl-tRNA(Gly) (R03654, EC 6.1.1.14). Catalysed by glycyl-tRNA synthetase: glyS (FAD_0789).
L-Histidine => L-Histidyl-tRNA(His). ATP + L-Histidine + tRNA(His) <=> AMP + Diphosphate + L-Histidyl-tRNA(His) (R03655, EC 6.1.1.21). Catalysed by histidyl-tRNA synthetase: hisS (FAD_1768).
L-Isoleucine => L-Isoleucyl-tRNA(Ile). ATP + L-Isoleucine + tRNA(Ile) <=> AMP + Diphosphate + L-Isoleucyl-tRNA(Ile) (R03656, EC 6.1.1.5). Catalysed by isoleucyl-tRNA synthetase: ileS (FAD_1652).
L-Leucine => L-Leucyl-tRNA. ATP + L-Leucine + tRNA(Leu) <=> AMP + Diphosphate + L-Leucyl-tRNA (R03657, EC 6.1.1.4). Catalysed by leucyl-tRNA synthetase: leuS (FAD_0309).
L-Lysine => L-Lysyl-tRNA. ATP + L-Lysine + tRNA(Lys) <=> AMP + Diphosphate + L-Lysyl-tRNA (R03658, EC 6.1.1.6). Catalysed by lysyl-tRNA synthetase, class I: lysS (FAD_1864).
L-Methionine => L-Methionyl-tRNA. ATP + L-Methionine + tRNA(Met) <=> AMP + Diphosphate + L-Methionyl-tRNA (R03659, EC 6.1.1.10). Catalysed by methionyl-tRNA synthetase: metS (FAD_1764).
L-Phenylalanine => L-Phenylalanyl-tRNA(Phe). ATP + L-Phenylalanine + tRNA(Phe) <=> AMP + Diphosphate + L-Phenylalanyl-tRNA(Phe) (R03660, EC 6.1.1.20). Catalysed by phenylalanyl-tRNA synthetase alpha chain: pheS (FAD_0473); phenylalanyl-tRNA synthetase beta chain: pheT (FAD_0233).
L-Proline => L-Prolyl-tRNA(Pro). ATP + L-Proline + tRNA(Pro) <=> AMP + Diphosphate + L-Prolyl-tRNA(Pro) (R03661, EC 6.1.1.15). Catalysed by prolyl-tRNA synthetase: proS (FAD_1136).
L-Serine => L-Seryl-tRNA(Ser). ATP + L-Serine + tRNA(Ser) <=> AMP + Diphosphate + L-Seryl-tRNA(Ser) (R03662, EC 6.1.1.11). Catalysed by seryl-tRNA synthetase: serS (FAD_0347).
L-Threonine => L-Threonyl-tRNA(Thr). ATP + L-Threonine + tRNA(Thr) <=> AMP + Diphosphate + L-Threonyl-tRNA(Thr) (R03663, EC 6.1.1.3). Catalysed by threonyl-tRNA synthetase: thrS (FAD_0111).
L-Tryptophan => L-Tryptophanyl-tRNA(Trp). ATP + L-Tryptophan + tRNA(Trp) <=> AMP + Diphosphate + L-Tryptophanyl-tRNA(Trp) (R03664, EC 6.1.1.2). Catalysed by tryptophanyl-tRNA synthetase: trpS (FAD_0211).
L-Valine => L-Valyl-tRNA(Val). ATP + L-Valine + tRNA(Val) <=> AMP + Diphosphate + L-Valyl-tRNA(Val) (R03665, EC 6.1.1.9). Catalysed by valyl-tRNA synthetase: valS (FAD_1848).
L-Aspartate => L-Aspartyl-tRNA(Asp). tRNA(Asp) + L-Aspartate + ATP <=> L-Aspartyl-tRNA(Asp) + Diphosphate + AMP (R05577, EC 6.1.1.23). Catalysed by nondiscriminating aspartyl-tRNA synthetase: aspS.
L-Glutamate => L-Glutamyl-tRNA(Glu). tRNA(Glu) + L-Glutamate + ATP <=> L-Glutamyl-tRNA(Glu) + Diphosphate + AMP (R05578, EC 6.1.1.17). Catalysed by glutamyl-tRNA synthetase: glnS (FAD_0370).
L-Serine => L-Seryl-tRNA(Sec). ATP + L-Serine + tRNA(Sec) <=> AMP + Diphosphate + L-Seryl-tRNA(Sec) (R08218, EC 6.1.1.11). Catalysed by seryl-tRNA synthetase: serS.

[Other genes on the map]
FAD_t1501: tRNA Asn [K14220]
FAD_t0682: tRNA Asp [K14221]
FAD_t0215: tRNA His [K14226]
FAD_t1375: tRNA Ile [K14227]
FAD_t1835: tRNA Phe [K14231]
FAD_t1495: tRNA Tyr [K14236]
